A KEGG organism pathway
Organism: Saccharolobus caldissimus (Prokaryotes > Archaea > Thermoproteota > Saccharolobus)
Derived from the reference map by orthology, which does not show that the pathway is active here.

[Reaction sequence 1 (genes listed for only part of it)]
(1) Glycine => L-Serine. 5,10-Methylenetetrahydrofolate + Glycine + H2O <=> Tetrahydrofolate + L-Serine (R00945, EC 2.1.2.1). Catalysed by glycine hydroxymethyltransferase: SACC_04370.
(2) L-Serine => Hydroxypyruvate. Reaction R00588. No gene is listed for this step.
(3) Hydroxypyruvate => D-Glycerate. Reaction R01388. No gene is listed for this step.
(4) D-Glycerate => 2-Phospho-D-glycerate. D-Glycerate + ATP <=> 2-Phospho-D-glycerate + ADP (R08572, EC 2.7.1.165). Catalysed by glycerate 2-kinase: SACC_03160.
(5) 2-Phospho-D-glycerate <=> Phosphoenolpyruvate. 2-Phospho-D-glycerate <=> Phosphoenolpyruvate + H2O (R00658, EC 4.2.1.11). Catalysed by enolase 1/2/3: SACC_08030.
(6) Phosphoenolpyruvate => Oxaloacetate. Orthophosphate + Oxaloacetate <=> H2O + Phosphoenolpyruvate + CO2 (R00345, EC 4.1.1.31). Catalysed by phosphoenolpyruvate carboxylase: SACC_20200.
(7) Oxaloacetate => (S)-Malate. (S)-Malate + NAD+ <=> Oxaloacetate + NADH + H+ (R00342, EC 1.1.1.37). Catalysed by malate dehydrogenase: SACC_22460.
(8) (S)-Malate => L-Malyl-CoA. Reaction R01256. No gene is listed for this step.
(9) L-Malyl-CoA => Glyoxylate. Reaction R00473. No gene is listed for this step.
(10) Glyoxylate => Glycine. Reaction R00588. No gene is listed for this step.

[Further reactions]
  Coenzyme M 7-mercaptoheptanoylthreonine-phosphate heterodisulfide => Coenzyme B + Coenzyme M. Coenzyme B + Coenzyme M + 2 Oxidized ferredoxin <=> Coenzyme M 7-mercaptoheptanoylthreonine-phosphate heterodisulfide + 2 Reduced ferredoxin + 2 H+ (R11931, EC 1.8.7.3). Catalysed by heterodisulfide reductase subunit A2: SACC_10190; heterodisulfide reductase subunit B2: SACC_10180, SACC_10220; heterodisulfide reductase subunit C2: SACC_10170, SACC_10210.
  Coenzyme M 7-mercaptoheptanoylthreonine-phosphate heterodisulfide => Coenzyme B + Coenzyme M. Coenzyme B + Coenzyme M + 2 Coenzyme F420 + 2 Reduced ferredoxin + 2 H+ <=> Coenzyme M 7-mercaptoheptanoylthreonine-phosphate heterodisulfide + 2 Reduced coenzyme F420 + 2 Oxidized ferredoxin (R11928, EC 1.8.98.4). Catalysed by heterodisulfide reductase subunit A2: SACC_10190; heterodisulfide reductase subunit B2: SACC_10180, SACC_10220; heterodisulfide reductase subunit C2: SACC_10170, SACC_10210.
  Coenzyme M 7-mercaptoheptanoylthreonine-phosphate heterodisulfide => Coenzyme B + Coenzyme M. Coenzyme B + Coenzyme M + 2 Reduced ferredoxin + 2 H+ <=> Coenzyme M 7-mercaptoheptanoylthreonine-phosphate heterodisulfide + 2 Oxidized ferredoxin + 2 Hydrogen (R11943, EC 1.8.98.5). Catalysed by heterodisulfide reductase subunit A2: SACC_10190; heterodisulfide reductase subunit B2: SACC_10180, SACC_10220; heterodisulfide reductase subunit C2: SACC_10170, SACC_10210.
  Coenzyme M 7-mercaptoheptanoylthreonine-phosphate heterodisulfide => Coenzyme B + Coenzyme M. Coenzyme B + Coenzyme M + 2 Reduced ferredoxin + 2 CO2 + 2 H+ <=> Coenzyme M 7-mercaptoheptanoylthreonine-phosphate heterodisulfide + 2 Oxidized ferredoxin + 2 Formate (R11944, EC 1.8.98.6). Catalysed by heterodisulfide reductase subunit A2: SACC_10190; heterodisulfide reductase subunit B2: SACC_10180, SACC_10220; heterodisulfide reductase subunit C2: SACC_10170, SACC_10210.
  Acetate <=> Acetyl-CoA. ATP + Acetate + CoA <=> AMP + Diphosphate + Acetyl-CoA (R00235, EC 6.2.1.1). Catalysed by acetyl-CoA synthetase: SACC_12560, SACC_13310, SACC_13400, SACC_13980, SACC_14490, SACC_14530, SACC_16630, SACC_20610, SACC_29550.
  (2R)-3-Sulfolactate => 3-Sulfopyruvate. (2R)-3-Sulfolactate + NAD+ <=> 3-Sulfopyruvate + NADH + H+ (R07136, EC 1.1.1.37). Catalysed by malate dehydrogenase: SACC_22460.
  Glycerone phosphate <=> D-Fructose 1,6-bisphosphate. D-Fructose 1,6-bisphosphate <=> Glycerone phosphate + D-Glyceraldehyde 3-phosphate (R01068, EC 4.1.2.13). Catalysed by fructose 1,6-bisphosphate aldolase/phosphatase: SACC_01800; fructose-bisphosphate aldolase, class I: SACC_31610.
  D-Fructose 1,6-bisphosphate => D-Fructose 6-phosphate. D-Fructose 1,6-bisphosphate + H2O <=> D-Fructose 6-phosphate + Orthophosphate (R00762, EC 3.1.3.11). Catalysed by fructose 1,6-bisphosphate aldolase/phosphatase: SACC_01800.
  D-Ribulose 5-phosphate + Formaldehyde <=> D-arabino-Hex-3-ulose 6-phosphate (R05338, EC 4.1.2.43). Catalysed by 3-hexulose-6-phosphate synthase: SACC_01190.
  D-arabino-Hex-3-ulose 6-phosphate <=> D-Fructose 6-phosphate (R05339, EC 5.3.1.27). Catalysed by 6-phospho-3-hexuloisomerase: SACC_00650.
  3-Phospho-D-glycerate => 3-Phosphonooxypyruvate. 3-Phospho-D-glycerate + NAD+ <=> 3-Phosphonooxypyruvate + NADH + H+ (R01513, EC 1.1.1.95). Catalysed by D-3-phosphoglycerate dehydrogenase / 2-oxoglutarate reductase: SACC_07950.
  L-Serine => 5,10-Methylenetetrahydromethanopterin. L-Serine + 5,6,7,8-Tetrahydromethanopterin <=> 5,10-Methylenetetrahydromethanopterin + Glycine + H2O (R09099, EC 2.1.2.1). Catalysed by glycine hydroxymethyltransferase: SACC_04370.
  2-Phospho-D-glycerate <=> 3-Phospho-D-glycerate (R01518, EC 5.4.2.11, 5.4.2.12). Catalysed by 2,3-bisphosphoglycerate-dependent phosphoglycerate mutase: SACC_20410; 2,3-bisphosphoglycerate-independent phosphoglycerate mutase: SACC_06110.
  Formate => CO2. Formate + NAD+ <=> H+ + CO2 + NADH (R00519, EC 1.17.1.9). Catalysed by formate dehydrogenase major subunit: SACC_16030, SACC_25200.
  Acetyl-CoA => Pyruvate. 2 Reduced ferredoxin + Acetyl-CoA + CO2 + 2 H+ <=> 2 Oxidized ferredoxin + Pyruvate + CoA (R01196, EC 1.2.7.1). Catalysed by pyruvate ferredoxin oxidoreductase alpha subunit: SACC_11350, SACC_12000, SACC_15050; pyruvate ferredoxin oxidoreductase beta subunit: SACC_11360, SACC_12010, SACC_15040; pyruvate ferredoxin oxidoreductase delta subunit: SACC_11340, SACC_15060, SACC_11990; pyruvate ferredoxin oxidoreductase gamma subunit: SACC_11330, SACC_15070.
  Pyruvate => Phosphoenolpyruvate. ATP + Pyruvate + H2O <=> AMP + Phosphoenolpyruvate + Orthophosphate (R00199, EC 2.7.9.2). Catalysed by pyruvate, water dikinase: SACC_07750.

[Compounds on the reference map, across all species]
CO2; Pyruvate; Acetyl-CoA; Acetate; Oxaloacetate; Glycine; Glyoxylate; Formate; L-Serine; Formaldehyde; Phosphoenolpyruvate; L-Tyrosine; D-Fructose 6-phosphate; Tetrahydrofolate; Glycerone phosphate; D-Glyceraldehyde 3-phosphate; Methanol; 5,10-Methylenetetrahydrofolate; (S)-Malate; Hydroxypyruvate; Glycerone; 3-Phospho-D-glycerate; D-Ribulose 5-phosphate; Methylamine; Acetyl phosphate; D-Xylulose 5-phosphate; CO; D-Glycerate; 2-Oxoadipate; D-Fructose 1,6-bisphosphate; Tyramine; Dimethylamine; Trimethylamine; Sulfoacetaldehyde; 2-Phospho-D-glycerate; Methanofuran; Coenzyme F420; Formylmethanofuran; O-Phospho-L-serine; S-Formylglutathione; N-Methyl-L-glutamate; Reduced coenzyme F420; Trimethylamine N-oxide; 5,6,7,8-Tetrahydromethanopterin; 5-Formyl-5,6,7,8-tetrahydromethanopterin; Methane; 3-Phosphonooxypyruvate; Coenzyme M; 2-(Methylthio)ethanesulfonate; 5,10-Methenyltetrahydromethanopterin; L-Malyl-CoA; 5,10-Methylenetetrahydromethanopterin; 5-Methyl-5,6,7,8-tetrahydromethanopterin; Coenzyme B; 5-Amino-6-(1-D-ribitylamino)uracil; Coenzyme M 7-mercaptoheptanoylthreonine-phosphate heterodisulfide; 3-Sulfopyruvate; D-arabino-Hex-3-ulose 6-phosphate; (2R)-O-Phospho-3-sulfolactate; (2R)-3-Sulfolactate; S-(Hydroxymethyl)glutathione; (R)-(Homo)2-citrate; 2-Oxopimelate; 2-Oxosuberate; 7-Oxoheptanoic acid; 7-Mercaptoheptanoic acid; 7-Mercaptoheptanoylthreonine; (-)-threo-Iso(homo)2-citrate; (R)-(Homo)3-citrate; (-)-threo-Iso(homo)3-citrate; 5-Methyl-H4SPT; Tetrahydrosarcinapterin; Coenzyme F420-3; Coenzyme F420-1; Coenzyme F420-0; 7,8-Didemethyl-8-hydroxy-5-deazariboflavin; (2S)-Lactyl-2-diphospho-5'-guanosine; (2S)-2-Phospholactate; cis-(Homo)2-aconitate; cis-(Homo)3-aconitate; gamma-Glutamyltyramine; (5-Formylfuran-3-yl)methyl phosphate; [5-(Aminomethyl)furan-3-yl]methyl phosphate; [5-(Aminomethyl)furan-3-yl]methyl diphosphate; (4-{4-[2-(gamma-L-Glutamylamino)ethyl]phenoxymethyl}furan-2-yl)methanamine; 5-Amino-5-(4-hydroxybenzyl)-6-(D-ribitylimino)-5,6-dihydrouracil; Dehydro coenzyme F420-0; Enolpyruvoyl-2-diphospho-5'-guanosine

The pathway described above: Methane metabolism - Saccharolobus caldissimus
KEGG pathway scas00680
Class: Metabolism > Energy metabolism

Methane is metabolized principally by methanotrophs and methanogens in the global carbon cycle. Methanotrophs consume methane as the only source of carbon, while methanogens produce methane as a metabolic byproduct. Methylotrophs, which are microorganisms that can obtain energy for growth by oxidizing one-carbon compounds, such as methanol and methane, are situated between methanotrophs and methanogens. Methanogens can obtain energy for growth by converting a limited number of substrates to methane under anaerobic conditions. Three types of methanogenic pathways are known: CO2 to methane, methanol to methane, and acetate to methane. Methanogens use 2-mercaptoethanesulfonate (CoM; coenzyme M) as the terminal methyl carrier in methanogenesis and have four enzymes for CoM biosynthesis. Coenzyme B-Coenzyme M heterodisulfide reductase (Hdr), requiring for the final reaction steps of methanogenic pathway, is divided into two types: cytoplasmic HdrABC in most methanogens and membrane-bound HdrED in Methanosarcina species. In methanotrophs and methyltrophs methane is oxidized to form formaldehyde, which is at the diverging point for further oxidation to CO2 for energy source and assimilation for biosynthesis. There are three pathways that convert formaldehyde to C2 or C3 compounds: serine pathway, ribulose monophosphate pathway, and xylulose monophosphate pathway. The first two pathways are found in prokaryotes and the third is found in yeast. As a special case of methylotrophs, various amines can be used as carbon sources in trimethylamine metabolism.

[Related pathways]
  Glycolysis / Gluconeogenesis; Pentose phosphate pathway; Glycine, serine and threonine metabolism; Lysine biosynthesis; Glyoxylate and dicarboxylate metabolism; Other carbon fixation pathways; Riboflavin metabolism; Folate biosynthesis; Nitrogen metabolism; Sulfur metabolism
